Organism: Cryptosporangium arvum DSM 44712. Proteins placed by automatic annotation (unreviewed entries).

Sub-pathway: CoA from (R)-pantothenate
Step 1 of 5: pantothenate kinase (EC 2.7.1.33). Genes: coaX (CryarDRAFT_0426, A0A011ABJ5)
  (R)-pantothenate + ATP = (R)-4'-phosphopantothenate + ADP + H(+) [RHEA:16373]
Step 3 of 5: phosphopantothenoylcysteine decarboxylase (EC 4.1.1.36); phosphopantothenate--cysteine ligase (CTP) (EC 6.3.2.5). Genes: coaBC (CryarDRAFT_2453, A0A010ZVW0)
  N-[(R)-4-phosphopantothenoyl]-L-cysteine + H(+) = (R)-4'-phosphopantetheine + CO2 [RHEA:16793]
  (R)-4'-phosphopantothenate + L-cysteine + CTP = N-[(R)-4-phosphopantothenoyl]-L-cysteine + CMP + diphosphate + H(+) [RHEA:19397]

Pathway: coenzyme A biosynthesis (cofactor biosynthesis) in Cryptosporangium arvum DSM 44712.
